Organism: Halpernia frigidisoli. Proteins placed by automatic annotation (unreviewed entries).

Sub-pathway: pyridoxine 5'-phosphate from D-erythrose 4-phosphate
Step 3 of 5: phosphoserine transaminase (EC 2.6.1.52). Genes: serC (SAMN05443292_0740, A0A1I3DX09)
  4-(phosphooxy)-L-threonine + 2-oxoglutarate = (R)-3-hydroxy-2-oxo-4-phosphooxybutanoate + L-glutamate [RHEA:16573]
  O-phospho-L-serine + 2-oxoglutarate = 3-phosphooxypyruvate + L-glutamate [RHEA:14329]
Step 5 of 5: pyridoxine 5'-phosphate synthase (EC 2.6.99.2). Genes: pdxJ (SAMN05443292_1360, A0A1I3FG64)
  3-amino-2-oxopropyl phosphate + 1-deoxy-D-xylulose 5-phosphate = pyridoxine 5'-phosphate + phosphate + 2 H2O + H(+) [RHEA:15265]

Pathway: pyridoxine 5'-phosphate biosynthesis (cofactor biosynthesis) in Halpernia frigidisoli.
